Purine and Pyrimidine Biosynthesis in Bacillus aidingensis DSM 18341
Subsystem of EMBL GEMs Bacillus aidingensis DSM 18341, a genome-scale metabolic model of Bacillus aidingensis DSM 18341. It holds 17 reactions and 18 genes.
The model file names no subsystems; reactions are grouped by the subsystem or pathway that their identifiers have in BiGG, VMH, KEGG or MetaCyc, so a group may be only a fragment of its pathway.

1. Adenylosuccinate synthase, EC 6.3.4.4
   L-Aspartate + GTP + IMP -> N6-(1,2-Dicarboxyethyl)-AMP + GDP + 2 H+ + Phosphate  (cytosol)
   Genes: WP_026702046.1

2. Adenylsuccinate lyase, EC 4.3.2.2
   N6-(1,2-Dicarboxyethyl)-AMP <-> AMP + Fumarate  (cytosol)
   Genes: WP_026701510.1

3. Adenylosuccinate lyase, EC 4.3.2.2
   (S)-2-[5-Amino-1-(5-phospho-D-ribosyl)imidazole-4-carboxamido]succinate <-> 5-Amino-1-(5-Phospho-D-ribosyl)imidazole-4-carboxamide + Fumarate  (cytosol)
   Genes: WP_026701510.1

4. Phosphoribosylaminoimidazolecarboxamide formyltransferase, EC 2.1.2.3
   10-Formyltetrahydrofolate + 5-Amino-1-(5-Phospho-D-ribosyl)imidazole-4-carboxamide <-> 5-Formamido-1-(5-phospho-D-ribosyl)imidazole-4-carboxamide + 5,6,7,8-Tetrahydrofolate  (cytosol)
   Genes: WP_026701517.1

5. Phosphoribosylglycinamide formyltransferase, EC 2.1.2.2
   10-Formyltetrahydrofolate + N1-(5-Phospho-D-ribosyl)glycinamide <-> N2-Formyl-N1-(5-phospho-D-ribosyl)glycinamide + H+ + 5,6,7,8-Tetrahydrofolate  (cytosol)
   Genes: WP_051302448.1

6. Aspartate carbamoyltransferase, EC 2.1.3.2
   L-Aspartate + Carbamoyl phosphate -> N-Carbamoyl-L-aspartate + H+ + Phosphate  (cytosol)
   Genes: WP_026700167.1

7. Dihydroorotase, EC 3.5.2.3
   (S)-Dihydroorotate + H2O <-> N-Carbamoyl-L-aspartate + H+  (cytosol)

8. CTP synthase (glutamine), EC 6.3.4.2
   ATP + L-Glutamine + H2O + UTP -> ADP + CTP + L-Glutamate + 2 H+ + Phosphate  (cytosol)
   Genes: WP_026703086.1

9. Dihydoorotic acid dehydrogenase  irreversible, EC 1.3.99.11
   (S)-Dihydroorotate + O2 -> Hydrogen peroxide + Orotate  (cytosol)
   Genes: WP_026700170.1 and WP_026700171.1

10. Orotate phosphoribosyltransferase, EC 2.4.2.10
   Orotidine 5'-phosphate + Diphosphate <-> Orotate + 5-Phospho-alpha-D-ribose 1-diphosphate  (cytosol)
   Genes: WP_026700173.1

11. Glutamine phosphoribosyldiphosphate amidotransferase, EC 2.4.2.14
   L-Glutamine + H2O + 5-Phospho-alpha-D-ribose 1-diphosphate -> L-Glutamate + Diphosphate + 5-Phospho-beta-D-ribosylamine  (cytosol)
   Genes: WP_026701515.1

12. Phosphoribosylglycinamide synthase, EC 6.3.4.13
   ATP + Glycine + 5-Phospho-beta-D-ribosylamine <-> ADP + N1-(5-Phospho-D-ribosyl)glycinamide + H+ + Phosphate  (cytosol)
   Genes: WP_026701518.1

13. IMP dehydrogenase, EC 1.1.1.205
   H2O + IMP + NAD+ -> H+ + NADH + Xanthosine 5'-phosphate  (cytosol)
   Genes: WP_026699946.1 or WP_026700106.1 or WP_026702015.1

14. GMP synthase, EC 6.3.5.2
   ATP + L-Glutamine + H2O + Xanthosine 5'-phosphate -> AMP + L-Glutamate + GMP + 2 H+ + Diphosphate  (cytosol)
   Genes: WP_026701497.1

15. Guanylate kinase  GMPdATP, EC 2.7.4.8
   DATP + GMP <-> DADP + GDP  (cytosol)
   Genes: WP_026701008.1

16. Orotidine-5'-phosphate decarboxylase, EC 4.1.1.23
   H+ + Orotidine 5'-phosphate -> CO2 + UMP  (cytosol)
   Genes: WP_026700172.1

17. Phosphoribosylaminoimidazolesuccinocarboxamide synthase, EC 6.3.2.6
   5-amino-1-(5-phospho-D-ribosyl)imidazole-4-carboxylate + L-Aspartate + ATP -> (S)-2-[5-Amino-1-(5-phospho-D-ribosyl)imidazole-4-carboxamido]succinate + ADP + H+ + Phosphate  (cytosol)
   Genes: WP_026701511.1